# Carbohydrate metabolism > sucrose metabolism > degradation

Organism: Dioscorea dumetorum
Source: MapMan bin assignment (PLAZA 5.0)

Carbohydrate metabolism > sucrose metabolism > degradation > invertase activities (17):
DDU637G0084, DDU252G0023, DDU277G0010, DDU848G0012, DDU496G0026, DDU273G0097, DDU613G0065, DDU556G0672, DDU272G0075, DDU556G0570, DDU165G0010, DDU445G0127, DDU526G0163, DDU165G0002, DDU556G1213, DDU879G0009, DDU556G0245

Carbohydrate metabolism > sucrose metabolism > degradation > sucrose synthase (11):
DDU002G0595, DDU049G0496, DDU051G0004, DDU256G0355, DDU320G0011, DDU467G0004, DDU539G0054, DDU550G0739, DDU689G0225, DDU859G0002, DDU915G0012

Carbohydrate metabolism > sucrose metabolism > degradation > hexokinase (16):
- DDU096G0022
- DDU234G0005
- DDU245G0007
- DDU254G0004
- DDU256G0609
- DDU314G0320
- DDU524G0425
- DDU556G0796
- DDU613G0625
- DDU689G0456
- DDU693G0396
- DDU763G0013
- DDU776G0028
- DDU794G0013
- DDU901G0001
- DDU913G0010

Carbohydrate metabolism > sucrose metabolism > degradation > fructose kinase (15):
DDU484G0003 DDU298G0004 DDU556G0097 DDU445G0023 DDU879G0218 DDU046G0019 DDU291G0011 DDU852G0020 DDU145G0033 DDU681G0233 DDU879G0097 DDU556G1286 DDU486G0002 DDU397G0001 DDU470G0007

Identifier: 3.1.4
Parent bin: Carbohydrate metabolism > sucrose metabolism
Child terms with annotated genes: Carbohydrate metabolism > sucrose metabolism > degradation > invertase activities (17); Carbohydrate metabolism > sucrose metabolism > degradation > sucrose synthase (11); Carbohydrate metabolism > sucrose metabolism > degradation > hexokinase (16); Carbohydrate metabolism > sucrose metabolism > degradation > fructose kinase (15)
